Tetrahydrofolate biosynthesis in Priestia filamentosa

Class: Cofactor biosynthesis. Proteins placed by automatic annotation (unreviewed entries).

Sub-pathway: 2-amino-4-hydroxy-6-hydroxymethyl-7,8-dihydropteridine diphosphate from 7,8-dihydroneopterin triphosphate
Step 3 of 4: dihydroneopterin aldolase (EC 4.1.2.25). Genes: BEH_00505 (A0A0H4KET7)
  7,8-dihydroneopterin = 6-hydroxymethyl-7,8-dihydropterin + glycolaldehyde [RHEA:10540]
Step 4 of 4: 2-amino-4-hydroxy-6-hydroxymethyldihydropteridine diphosphokinase (EC 2.7.6.3). Genes: BEH_00510 (A0A1X7GSX8)
  6-hydroxymethyl-7,8-dihydropterin + ATP = (7,8-dihydropterin-6-yl)methyl diphosphate + AMP + H(+) [RHEA:11412]

Sub-pathway: 7,8-dihydrofolate from 2-amino-4-hydroxy-6-hydroxymethyl-7,8-dihydropteridine diphosphate and 4-aminobenzoate
Step 1 of 2: dihydropteroate synthase (EC 2.5.1.15). Genes: BEH_00500 (A0A0H4KR60)
  (7,8-dihydropterin-6-yl)methyl diphosphate + 4-aminobenzoate = 7,8-dihydropteroate + diphosphate [RHEA:19949]

Sub-pathway: 5,6,7,8-tetrahydrofolate from 7,8-dihydrofolate
Step 1 of 1: dihydrofolate reductase (EC 1.5.1.3). Genes: BEH_08000 (A0A0H4KGW4), BEH_06125 (A0A1X7F515)
  (6S)-5,6,7,8-tetrahydrofolate + NADP(+) = 7,8-dihydrofolate + NADPH + H(+) [RHEA:15009]
